MapMan bin: Chromatin organisation > nucleosome remodeling > ISWI chromatin remodeling complexes > ISWI-CRA complex > component RINGLET/RLT
Species: Solanum lycopersicum
Database: MapMan bin assignment (PLAZA 5.0)
Identifier: 12.4.2.3.1
Parent bin: Chromatin organisation > nucleosome remodeling > ISWI chromatin remodeling complexes > ISWI-CRA complex

Genes assigned to this bin (2):
- LOC101253299 (homeobox-DDT domain protein RLT2)
- Solyc02g077660.3
